Pathway: Lysine degradation - Puccinia graminis
KEGG pathway pgr00310
Organism: Puccinia graminis (Eukaryotes > Fungi > Basidiomycetes > Pucciniomycetes)
The steps and any description are KEGG's general ones. This genome's genes are matched to them by orthology.
Class: Metabolism > Amino acid metabolism

[Reactions]
5-Oxopentanoate <=> Glutarate. 5-Oxopentanoate + NAD+ + H2O <=> Glutarate + NADH + H+ (R02401, EC 1.2.1.20). Catalysed by succinate-semialdehyde dehydrogenase / glutarate-semialdehyde dehydrogenase: PGTG_17645.
Glutaryl-CoA => Crotonoyl-CoA. Glutaryl-CoA + Electron-transferring flavoprotein <=> Crotonoyl-CoA + Reduced electron-transferring flavoprotein + CO2 (R02488, EC 1.3.8.6). Catalysed by glutaryl-CoA dehydrogenase: PGTG_12279.
Crotonoyl-CoA => (S)-3-Hydroxybutanoyl-CoA. (S)-3-Hydroxybutanoyl-CoA <=> Crotonoyl-CoA + H2O (R03026, EC 4.2.1.17). Catalysed by enoyl-CoA hydratase: PGTG_08623.
(S)-3-Hydroxybutanoyl-CoA <=> Acetoacetyl-CoA. (S)-3-Hydroxybutanoyl-CoA + NAD+ <=> Acetoacetyl-CoA + NADH + H+ (R01975, EC 1.1.1.35). Catalysed by 3-hydroxyacyl-CoA dehydrogenase: PGTG_17222.
Acetoacetyl-CoA => Acetyl-CoA. 2 Acetyl-CoA <=> CoA + Acetoacetyl-CoA (R00238, EC 2.3.1.9). Catalysed by acetyl-CoA C-acetyltransferase: PGTG_16894.
Enzyme N6-(dihydrolipoyl)lysine => Enzyme N6-(lipoyl)lysine. Enzyme N6-(dihydrolipoyl)lysine + NAD+ <=> Enzyme N6-(lipoyl)lysine + NADH + H+ (R07618, EC 1.8.1.4). Catalysed by dihydrolipoyl dehydrogenase: PGTG_07188.
L-Lysine => N6-(L-1,3-Dicarboxypropyl)-L-lysine. N6-(L-1,3-Dicarboxypropyl)-L-lysine + NAD+ + H2O <=> L-Lysine + 2-Oxoglutarate + NADH + H+ (R00715, EC 1.5.1.7). Catalysed by saccharopine dehydrogenase (NAD+, L-lysine forming): PGTG_12721.
N6-(L-1,3-Dicarboxypropyl)-L-lysine <=> L-2-Aminoadipate 6-semialdehyde. N6-(L-1,3-Dicarboxypropyl)-L-lysine + NADP+ + H2O <=> L-Glutamate + L-2-Aminoadipate 6-semialdehyde + NADPH + H+ (R02315, EC 1.5.1.10). Catalysed by spermidine synthase / saccharopine dehydrogenase (NADP+, L-glutamate-forming): PGTG_06954.
L-Pipecolate => (S)-2,3,4,5-Tetrahydropyridine-2-carboxylate. L-Pipecolate + Oxygen <=> (S)-2,3,4,5-Tetrahydropyridine-2-carboxylate + Hydrogen peroxide (R02204, EC 1.5.3.7). Catalysed by sarcosine oxidase / L-pipecolate oxidase: PGTG_09157.
Protein lysine => Protein N6-methyl-L-lysine. Protein lysine + S-Adenosyl-L-methionine <=> Protein N6-methyl-L-lysine + S-Adenosyl-L-homocysteine (R03875, EC 2.1.1.354, 2.1.1.359, 2.1.1.360). Catalysed by [histone H3]-lysine4 N-trimethyltransferase ASH1L: PGTG_16563; [histone H3]-lysine79 N-trimethyltransferase: PGTG_00890, PGTG_00895, PGTG_02618; [histone H3]-lysine36 N-trimethyltransferase: PGTG_09875.
Protein N6-methyl-L-lysine => Protein N6,N6-dimethyl-L-lysine. S-Adenosyl-L-methionine + Protein N6-methyl-L-lysine <=> S-Adenosyl-L-homocysteine + Protein N6,N6-dimethyl-L-lysine (R04866, EC 2.1.1.354, 2.1.1.359, 2.1.1.360, 2.1.1.362). Catalysed by [histone H3]-lysine4 N-trimethyltransferase ASH1L: PGTG_16563; [histone H3]-lysine79 N-trimethyltransferase: PGTG_00890, PGTG_00895, PGTG_02618; [histone H4]-N-methyl-L-lysine20 N-methyltransferase: PGTG_18068; [histone H3]-lysine36 N-trimethyltransferase: PGTG_09875.
Protein N6,N6-dimethyl-L-lysine => Protein N6,N6,N6-trimethyl-L-lysine. S-Adenosyl-L-methionine + Protein N6,N6-dimethyl-L-lysine <=> S-Adenosyl-L-homocysteine + Protein N6,N6,N6-trimethyl-L-lysine (R04867, EC 2.1.1.354, 2.1.1.359, 2.1.1.360). Catalysed by [histone H3]-lysine4 N-trimethyltransferase ASH1L: PGTG_16563; [histone H3]-lysine79 N-trimethyltransferase: PGTG_00890, PGTG_00895, PGTG_02618; [histone H3]-lysine36 N-trimethyltransferase: PGTG_09875.
N6,N6,N6-Trimethyl-L-lysine => (3S)-3-Hydroxy-N6,N6,N6-trimethyl-L-lysine. N6,N6,N6-Trimethyl-L-lysine + 2-Oxoglutarate + Oxygen <=> (3S)-3-Hydroxy-N6,N6,N6-trimethyl-L-lysine + Succinate + CO2 (R03451, EC 1.14.11.8). Catalysed by trimethyllysine dioxygenase: PGTG_19005.
4-Trimethylammoniobutanal => 4-Trimethylammoniobutanoate. 4-Trimethylammoniobutanal + NAD+ + H2O <=> 4-Trimethylammoniobutanoate + NADH + H+ (R03283, EC 1.2.1.3). Catalysed by aldehyde dehydrogenase (NAD+): PGTG_05992, PGTG_15008, PGTG_15009, PGTG_15016, PGTG_20239.
